Pathway: Homologous recombination - Sphingomonas cannabina
KEGG pathway scab03440
Organism: Sphingomonas cannabina (Prokaryotes > Bacteria > Alphaproteobacteria > Sphingomonas)
Projected from a reference pathway through KEGG orthologs, so not all of it need apply to this organism.
Class: Genetic Information Processing > Replication and repair

Genes
  recJ (LZK98_09490): single-stranded-DNA-specific exonuclease RecJ [K07462; EC 3.1.-.-]
  ssb (LZK98_00495): single-stranded DNA-binding protein [K03111]
  recF (LZK98_19955): DNA replication/repair protein RecF [K03629]
  recO (LZK98_16180): DNA repair protein RecO [K03584]
  recR (LZK98_11040): recombination mediator RecR [K06187]
  recA (LZK98_12445): recombinase RecA [K03553]
  polA (LZK98_01960): DNA polymerase I [K02335; EC 2.7.7.7]
  ruvA (LZK98_05695): Holliday junction branch migration protein RuvA [K03550]
  ruvB (LZK98_05705): Holliday junction branch migration DNA helicase RuvB [K03551; EC 5.6.2.4]
  ruvC (LZK98_05690): crossover junction endodeoxyribonuclease RuvC [K01159; EC 3.1.21.10]
  recG (LZK98_10470): ATP-dependent DNA helicase RecG [K03655; EC 5.6.2.4]
  dnaE (LZK98_10935): DNA polymerase III subunit alpha [K02337; EC 2.7.7.7]
  dnaN (LZK98_19970): DNA polymerase III subunit beta [K02338; EC 2.7.7.7]
  LZK98_10715: DNA polymerase III subunit gamma/tau [K02343; EC 2.7.7.7]
  dnaQ (LZK98_01775): DNA polymerase III subunit epsilon [K02342; EC 2.7.7.7]
  LZK98_11175: DNA polymerase III subunit chi [K02339; EC 2.7.7.7]
  LZK98_07195: primosomal protein N' [K04066; EC 5.6.2.4]
